CDP-diacylglycerol biosynthesis in Pseudarthrobacter chlorophenolicus A6

Class: Phospholipid metabolism. Proteins placed by automatic annotation (unreviewed entries).

Sub-pathway: CDP-diacylglycerol from sn-glycerol 3-phosphate
Step 3 of 3: phosphatidate cytidylyltransferase (EC 2.7.7.41). Genes: Achl_1388 (B8HFN9)
  a 1,2-diacyl-sn-glycero-3-phosphate + CTP + H(+) = a CDP-1,2-diacyl-sn-glycerol + diphosphate [RHEA:16229]
